AGORA2 Haemophilus paraphrohaemolyticus CCUG 3718: Citric acid cycle
Organism: Haemophilus paraphrohaemolyticus CCUG 3718
17 reactions and 14 genes.
Reactions are grouped by the subsystem they have in other AGORA2 strains.

reaction | equation | compartment | EC | gene rule | PMID
Citrate Lyase | Citrate → Acetate + Oxaloacetate | cytoplasm | 4.1.3.6 | B0184_RS00755 or B0184_RS00750 or B0184_RS00760 | -
Malate Dehydrogenase | L-malate + Nicotinamide adenine dinucleotide ⇌ proton + Nicotinamide adenine dinucleotide - reduced + Oxaloacetate | cytoplasm | 1.1.1.299, 1.1.1.37 | B0184_RS08760 | -
phosphoenolpyruvate carboxykinase | ATP + Oxaloacetate → ADP + Carbon dioxide + Phosphoenolpyruvate | cytoplasm | 4.1.1.49 | - | -
succinate dehyrdogenase | Flavin adenine dinucleotide reduced + Ubiquinone-8 ⇌ Flavin adenine dinucleotide oxidized + Ubiquinol-8 | cytoplasm | 1.3.99.1 | B0184_RS04080 and B0184_RS04075 | -
3-Carboxy-1-hydroxypropyl-ThPP:lipoamide | 3-Carboxy-1-hydroxypropyl-ThPP + lipoamide ⇌ S-Succinyldihydrolipoamide + Thiamine diphosphate | cytoplasm | 1.2.4.2 | B0184_RS08810 | -
2-oxoglutarate dehydrogenase | 2-Oxoglutarate + proton + Thiamine diphosphate → 3-Carboxy-1-hydroxypropyl-ThPP + Carbon dioxide | cytoplasm | 1.2.4.2 | B0184_RS08810 | -
fumarate reductase | Fumarate + Menaquinol 8 → Menaquinone 8 + Succinate | cytoplasm | 1.3.99.1 | B0184_RS04075 or unknown genes and B0184_RS04085 and B0184_RS04090 and unknown genes or (B0184_RS04075 and B0184_RS04080) | -
Malate dehydrogenase (menaquinone 8 as acceptor) | L-malate + Menaquinone 8 → Menaquinol 8 + Oxaloacetate | cytoplasm | 1.1.5.4 | B0184_RS04965 | -
succinate dehydrogenase | Flavin adenine dinucleotide oxidized + Succinate ⇌ Flavin adenine dinucleotide reduced + Fumarate | cytoplasm | 1.3.5.2 | (unknown gene and B0184_RS04075 and B0184_RS04080) or B0184_RS04090 or B0184_RS04085 | -
fumarate reductase | 2-Demethylmenaquinol 8 + Fumarate → 2-Demethylmenaquinone 8 + Succinate | cytoplasm | 1.3.99.1 | B0184_RS04075 or unknown genes and B0184_RS04085 and unknown genes and B0184_RS04090) or (B0184_RS04075 and B0184_RS04080) | -
succinate dehydrogenase (irreversible) | Ubiquinone-8 + Succinate → Fumarate + Ubiquinol-8 | cytoplasm | 1.3.5.2 | B0184_RS04075 or unknown genes and B0184_RS04090 and unknown genes and B0184_RS04085) or (B0184_RS04080 and B0184_RS04075) | -
fumarate reductase | Fumarate + Ubiquinol-8 → Ubiquinone-8 + Succinate | cytoplasm | 1.3.99.1 | - | -
succinyl-CoA synthetase (ADP-forming) | ATP + Coenzyme A + Succinate ⇌ ADP + hydrogenphosphate + Succinyl-CoA | cytoplasm | 6.2.1.5 | B0184_RS06285 and B0184_RS06290 | -
succinyl-CoA:enzyme N6-(dihydrolipoyl)lysine S-succinyltransferase, irreversible | dihydrolipoamide + Succinyl-CoA → S-Succinyldihydrolipoamide + Coenzyme A | cytoplasm | - | B0184_RS08815 | -
Fumarase | Fumarate + Water ⇌ L-malate | cytoplasm | 4.2.1.2 | B0184_RS03840 | -
(S)-Malate:FAD oxidoreductase, irreversible | Flavin adenine dinucleotide oxidized + L-malate → Flavin adenine dinucleotide reduced + Oxaloacetate | cytoplasm | - | B0184_RS04965 | -
Malate dehydrogenase (ubiquinone 8 as acceptor) | L-malate + Ubiquinone-8 → Oxaloacetate + Ubiquinol-8 | cytoplasm | 1.1.5.4 | B0184_RS04965 | -